L-threonine biosynthesis in Thermocladium modestius

Class: Amino-acid biosynthesis. Proteins placed by automatic annotation (unreviewed entries).

Sub-pathway: L-threonine from L-aspartate
Step 4 of 5: homoserine kinase (EC 2.7.1.39). Genes: thrB (GCM10007981_08920, A0A830GT15)
  L-homoserine + ATP = O-phospho-L-homoserine + ADP + H(+) [RHEA:13985]
Step 5 of 5: threonine synthase (EC 4.2.3.1). Genes: GCM10007981_08990 (A0A830GVQ1)
  O-phospho-L-homoserine + H2O = L-threonine + phosphate [RHEA:10840]

Not placed at a step:
Other members. Genes: GCM10007981_19130 (A0A830H0Z2)
